Reactions with no subsystem in Corynebacterium pacaense
Subsystem of 1816684.3 (emmamglass/ProbioticsAndWomensHealth), a genome-scale metabolic model of Corynebacterium pacaense. It holds 107 reactions and 110 genes.
Identifiers like rhl:LPU83_1686 are KEGG genes, often of other species, which seem to stand in for this genome's matching genes.

1. Pled (rxn26310_c), EC 2.7.7.65
   2 GTP <=> 2 PPi + cdiGMP + 2 H+  (cytosol)
   Genes: rhl:LPU83_1686 or metm:MSMTP_1866 or dwd:DSCW_20990 or dap:Dacet_1843 or hoh:Hoch_2371 or gba:J421_2715

2. (FeFe)-hydrogenase (rxn35454_c), EC 1.12.7.2, 1.12.99.-
   2 Reducedferredoxin + 2 H+ <=> 2 Oxidizedferredoxin + H2  (cytosol)
   Genes: nth:Nther_0884 or ere:EUBREC_2390

3. Hydrogen-sulfide:ferredoxin oxidoreductase (rxn35488_c), EC 1.8.7.1
   7 H+ + Selenite + 6 Reducedferredoxin <=> 3 H2O + Selenide + 6 Oxidizedferredoxin  (cytosol)
   Genes: cdx:CDES_12615

4. Zeta Carotene Hydrogen Donor Oxygen Oxidoreductase (rxn31452_c)
   Neurosporene + H2 => zeta-Carotene  (cytosol)
   Genes: aau:AAur_0318

5. RXN-11281 (rxn28181_c)
   neryl cation <=> alpha-terpinyl cation + H2  (cytosol)

6. RXN-11289 (rxn28184_c)
   Isopentenyldiphosphate + DMAPP + H2 <=> neryl diphosphate + PPi + 4 H+  (cytosol)

7. RXN-11280 (rxn28180_c)
   neryl diphosphate + 3 H+ <=> neryl cation + PPi  (cytosol)

8. rxn41598_c, EC 1.18.6.2
   40 H2O + 40 ATP + N2 + 12 Reduced-ferredoxins <=> 40 ADP + 40 Phosphate + 2 NH3 + 26 H+ + 3 H2 + 12 Oxidized-ferredoxins  (cytosol)

9. rxn41785_c, EC 1.17.1.11
   NAD + 2 Formate + 2 Oxidized-ferredoxins <=> NADH + 2 CO2 + H+ + 2 Reduced-ferredoxins  (cytosol)

10. RXN-11287 (rxn28183_c)
   alpha-terpinyl cation <=> H+ + (-)-beta-Phellandrene  (cytosol)

11. O3-Acetyl-L-serine acetate-lyase (adding hydrogen sulfide) (rxn33241_c), EC 2.5.1.47, 2.5.1.49
   H2S2O3 + O-Acetyl-L-serine + trdrd <=> Acetate + Sulfite + trdox + H+ + L-Cysteine  (cytosol)
   Genes: sesp:BN6_39490 or cef:CE0679 or mio:AOA12_04220 or pfla:Pflav_073950 or aji:C0Z10_07440 or cgt:cgR_2465

12. Citrate Oxaloacetate-Lyase (Forming Acetate From The Pro-S Carboxymethyl Group Of Citrate) (rxn00265_c), EC 4.1.3.6
   Citrate <=> Acetate + Oxaloacetate  (cytosol)
   Genes: bbro:BAU06_14745 or cgx:SB89_04570

13. Hydrogen Sulfide Nadp Oxidoreductase (rxn31408_c)
   3 H2O + NADP + H2S <=> NADPH + 5 H+ + Sulfite  (cytosol)
   Genes: dug:HH213_11765 or btk:BT9727_4489

14. O-Succinylhomoserine (Thiol)-Lyase (rxn32907_c), EC 2.5.1.48
   L-Cysteine + O-Succinyl-L-homoserine => Cystathionine + Succinate + H+  (cytosol)
   Genes: ccn:H924_10275

15. protoporphyrinogen oxidase (anaerobic) (rxn09180_c), EC 1.3.3.4
   3 Fumarate + ProtoporphyrinogenIX <=> 3 Succinate + Protoporphyrin  (cytosol)

16. Protein biosynthesis (protein_rxn)
   0.5 L-Alanine + 0.25 L-Arginine + 0.5 L-Asparagine + 0.5 L-Aspartate + 0.05 L-Cysteine + 0.25 L-Glutamine + 0.5 L-Glutamate + 0.5 Glycine + 0.05 L-Histidine + 0.5 L-Isoleucine + 0.5 L-Leucine + 0.5 L-Lysine + 0.25 L-Methionine + 0.5 L-Phenylalanine + 0.25 L-Proline + 0.5 L-Serine + 0.5 L-Threonine + 0.05 L-Tryptophan + 0.25 L-Tyrosine + 0.5 L-Valine + H2O + 20 ATP => Protein biosynthesis + 20 ADP + 20 Phosphate  (cytosol)

17. Biomass Reaction (biomass_GmPos)
   0.4 Protein biosynthesis + 0.15 RNA transcription + 0.05 DNA replication + 0.05 Lipid + 0.2 Cell Wall polymer + 0.2 Cofactor Pool + 20 H2O + 20 ATP => Biomass + 20 ADP + 20 Phosphate  (cytosol)

18. 3'(2'),5'-BISPHOSPHATE-NUCLEOTIDASE-RXN (rxn32810_c), EC 3.1.3.7
   Adenosine 3-5-bisphosphate + H2O => Phosphate + AMP  (cytosol)
   Genes: cef:CE1876 or ccn:H924_04055 or dal:Dalk_2742

19. Udp Glucose Nad 6 Oxidoreductase (rxn31394_c)
   UDP-glucose + H2O + NAD => UDPglucuronate + NADH + 4 H+  (cytosol)
   Genes: ccn:H924_11955

20. Glucose 6-Phosphate Dehydrogenase (G6P-A) (rxn35355_c), EC 1.1.1.49
   6-O-phosphonato-alpha-D-glucopyranose + NADP <=> NADPH + H+ + 6-phospho-D-glucono-1-5-lactone  (cytosol)
   Genes: ccn:H924_07460

21. Plastoquinol:oxidized-plastocyanin oxidoreductase (rxn12059_c), EC 1.10.9.1
   Plastoquinol-9 + 2 Oxidized plastocyanin <=> Plastoquinone A + 2 Reduced plastocyanin + 2 H+  (cytosol)
   Genes: nsr:NS506_02730 or bfa:Bfae_09350

22. Plastoquinol:oxidized-plastocyanin oxidoreductase (rxn11995_c), EC 1.10.9.1
   Plastoquinol-1 + 2 Oxidized plastocyanin <=> Plastoquinone-1 + 2 H+ + 2 Reduced plastocyanin  (cytosol)
   Genes: nsr:NS506_02730 or bfa:Bfae_09350

23. Cyanoglycoside glucohydrolase (rxn32425_c), EC 3.2.1.21
   Cyanoglycoside + H2O <=> Cyanohydrin + D-Glucose  (cytosol)
   Genes: lxy:O159_27230 or now:GBF35_11770 or mfol:DXT68_14260 or noa:BKM31_32915

24. acetyl-CoA:phosphinothricin N-acetyltransferase (rxn15875_c), EC 2.3.1.183
   L-2-Amino-4-(hydroxymethylphosphinyl)butanoate + Acetyl-CoA <=> N-Acetylphinothricin + CoA + H+  (cytosol)
   Genes: vsp:VS_1280

25. 2-dehydro-L-idonate:NADP+ 5-oxidoreductase (rxn15833_c), EC 1.1.1.274
   2-Dehydro-D-galactonate + NADP <=> 2,5-diketo-D-gluconate + NADPH + H+  (cytosol)
   Genes: cdx:CDES_10745 or gry:D7I44_03455 or sdp:NCTC12225_01384 or cef:CE0908

26. CTP:tRNA cytidylyltransferase (rxn16221_c), EC 2.7.7.72
   tRNA with a 3' cytidine + CTP <=> tRNA with a 3' CC + PPi + H+  (cytosol)
   Genes: tpz:Tph_c09560

27. ATP:tRNA adenylyltransferase (rxn16223_c), EC 2.7.7.72
   tRNA with a 3' CC + ATP <=> tRNA with a 3' CCA end + PPi + H+  (cytosol)
   Genes: tpz:Tph_c09560

28. 2-Propyn-1-al:NAD+ oxidoreductase (rxn32956_c), EC 1.2.1.3
   2-Propyn-1-al + H2O + NAD <=> Propynoate + NADH + 2 H+  (cytosol)
   Genes: kab:B7C62_09910

29. ATP:adenylylsulfate 3'-phosphotransferase (rxn03372_c), EC 2.7.1.25
   Adenylylselenate + ATP <=> 3'-Phosphoadenylylselenate + ADP + H+  (cytosol)
   Genes: brk:CWS35_01960 or cad:Curi_c25190 or aol:S58_11700 or boi:BLM15_06860 or bbet:F8237_20105 or xau:Xaut_1400

30. Dihydrolipoamide Dehydrogenase (rxn38078_c), EC 1.8.1.4
   NAD + Dihydrolipoamide <=> NADH + H+ + Lipoamide  (cytosol)
   Genes: cpp:CpP54B96_0244 or tpe:Tpen_1824 or ehr:EHR_12850 or cthm:CFE_2278

31. PYRUVATEDECARB-RXN (rxn38276_c), EC 1.2.4.1
   Lipoamide + Pyruvate + H+ => CO2 + S-Acetyldihydrolipoamide  (cytosol)
   Genes: ccn:H924_09455

32. N-Acetylmuramoyl-Ala amidohydrolase (rxn02875_c), EC 3.5.1.28
   N-Acetylmuramoyl-Ala + H2O <=> N-Acetyl-D-muramoate + L-Alanine  (cytosol)
   Genes: micg:GJV80_20440 or roc:HF520_02550 or bmyc:DJ92_603 or ccn:H924_12980

33. Atp:L-Selenomethione S-Adenosyltransferase (rxn03264_c), EC 2.5.1.6
   H2O + ATP + Selenomethionine <=> Se-Adenosylselenomethionine + Phosphate + PPi + H+  (cytosol)
   Genes: cgl:NCgl1541

34. Nicotinate Nucleotide Pyrophosphate Phosphoribosyltransferase Carboxylating (rxn31437_c)
   3 Quinolinate + H+ + 5 PRPP => 13 CO + 6 PPi + 3 Nicotinate ribonucleotide  (cytosol)
   Genes: cfc:CFLV_10860

35. Cytochrome C Oxidase (rxn33884_c), EC 1.7.2.1, 1.9.3.1
   O2 + 4 H+ + 4 Cytochrome c2+ <=> 2 H2O + 4 Cytochrome c3+  (cytosol)
   Genes: mfj:MFLOJ_19480 or cdx:CDES_09960 or cqf:GBG65_17490 or ccjz:ccrud_09620 or cgt:cgR_2431

36. (5-L-Glutamyl)-Peptide:Se-Methylselenocysteine 5-Glutamyltransferase (rxn06817_c), EC 2.3.2.2
   Se-Methylselenocysteine + (5-L-Glutamyl)-peptide <=> 5-L-Glutamyl-Se-methylselenocysteine + Peptide  (cytosol)
   Genes: cgs:C624_05630

37. gamma-glutamyltranspeptidase family protein (rxn31675_c), EC 2.3.2.2
   Leukotriene C4 + H2O <=> LTD4 + 2-Aminoglutaric acid  (cytosol)
   Genes: cgs:C624_05630

38. Gamma Glutamyl Beta Aminopropiononitrile Amidohydrolase (rxn31443_c)
   2-Aminoglutaric acid + H+ + L-3-Cyanoalanine => gamma-Glutamyl-3-aminopropiononitrile + H2O + CO2  (cytosol)
   Genes: cgs:C624_05630

39. dTDPglucose 4-epimerase (rxn32605_c), EC 5.1.3.2
   dTDPglucose <=> dTDP-galactose  (cytosol)
   Genes: cef:CE1813 or kfl:Kfla_2495 or cef:CE0333 or pgv:SL003B_1793

40. R05617_c (rxn31476_c)
   14 Farnesylfarnesylgeraniol + 37 1-4-Dihydroxy-2-naphthoate <=> 47 2dmmq7 + 27 CO2 + 14 PPi + 135 H+  (cytosol)
   Genes: ccn:H924_01935

41. Aconitate Hydratase, Glyoxysome (rxn35518_c), EC 4.2.1.3
   Citrate <=> Isocitrate  (cytosol)
   Genes: cdx:CDES_07405

42. tRNA-guanine:queuine tRNA-ribosyltransferase (rxn06485_c), EC 2.4.2.29
   Base Q + tRNA guanine <=> tRNA queuine + Guanine  (cytosol)
   Genes: cgx:SB89_01235

43. 6-Phospho-Beta-D-Glucosyl-(1->4)-D-Glucose 6-Phosphoglucohydrolase (rxn15078_c), EC 3.2.1.86
   cellobiose 6-phoshate + H2O <=> beta-D-Glucose + beta-D-Glucose 6-phosphate  (cytosol)
   Genes: cmq:B840_00200

44. (S)-2-Aceto-2-hydroxybutanoate pyruvate-lyase (carboxylating) (rxn31792_c), EC 2.2.1.6
   2-Oxobutyrate + 2-Hydroxyethyl-ThPP <=> TPP + 2-Aceto-2-hydroxybutanoate  (cytosol)
   Genes: ccn:H924_05900 or cef:CE1365

45. (S)-2-Acetolactate pyruvate-lyase (carboxylating) (rxn34626_c), EC 2.2.1.6
   Pyruvate + 2-Hydroxyethyl-ThPP <=> TPP + (2S)-2-hydroxy-2-methyl-3-oxobutanoate  (cytosol)
   Genes: ccn:H924_05900 or cef:CE1365

46. 2-Acetolactate pyruvate-lyase (carboxylating) (rxn33391_c), EC 2.2.1.6
   Pyruvate + 2-Hydroxyethyl-ThPP <=> TPP + ALCTT  (cytosol)
   Genes: ccn:H924_05900 or cef:CE1365

47. Alpha-Amylase, Amy3, Putative / 1,4-Alpha-D-Glucan Glucanohydrolase, Putative (rxn31228_c), EC 3.2.1.1
   Starch <=> Dextrin  (cytosol)
   Genes: ccn:H924_09700

48. 2-Methyl-3-oxopropanoate:NAD+ oxidoreductase (CoA-propanoylating) (rxn00671_c), EC 1.2.1.27
   3-Oxo-2-methylpropanoate + NAD + CoA <=> NADH + CO2 + Propionyl-CoA  (cytosol)
   Genes: cdx:CDES_00975 or cgx:SB89_02940

49. Se-Adenosylselenohomocysteine hydrolase (rxn03378_c), EC 3.3.1.1
   Se-Adenosylselenohomocysteine + H2O <=> Selenohomocysteine + Adenosine  (cytosol)
   Genes: cdx:CDES_03800

50. L-Serine hydro-lyase (adding homocysteine) (rxn03380_c), EC 4.2.1.22
   L-Serine + Selenohomocysteine <=> H2O + Selenocystathionine  (cytosol)
   Genes: mio:AOA12_01490

51. NADH:(quinone-acceptor) oxidoreductase (rxn06429_c), EC 1.6.5.2
   Vitamin K + NADH + H+ <=> Reduced Vitamin K + NAD  (cytosol)
   Genes: emg:BBD33_11400 or arq:BWQ92_11140

52. Fructokinase (rxn33497_c), EC 2.7.1.1, 2.7.1.4
   ATP + D-Fructose <=> ADP + H+ + D-fructose-6-phosphate  (cytosol)
   Genes: cstr:CBE89_11615

53. UDP-N-acetyl-D-glucosamine:protein-O-beta-N-acetyl-D-glucosaminyl transferase (rxn16520_c), EC 2.4.1.255
   [Protein]-L-serine + UDP-N-acetylglucosamine <=> [Protein]-3-O-(N-acetyl-D-glucosaminyl)-L-serine + UDP  (cytosol)
   Genes: bhz:ACR54_02708

54. Dolichyl-phosphate-D-mannose:protein O-D-mannosyltransferase (rxn11590_c), EC 2.4.1.109
   Protein serine + Dolichyl phosphate D-mannose <=> O-D-Mannosylprotein + H+ + Dolichyl phosphate  (cytosol)
   Genes: cef:CE0964

55. Acylphosphatase (rxn34191_c), EC 3.6.1.7
   H2O + 1,3-Bisphospho-D-glycerate => Phosphate + H+ + 3-Phosphoglycerate  (cytosol)
   Genes: cef:CE1973

56. UDP-glucose:ditrans,octacis-undecaprenyl-phosphate glucose phosphotransferase (rxn16485_c), EC 2.7.8.31
   (2Z,6Z,10Z,14Z,18Z,22Z,26Z,30Z,34E,38E)-3,7,11,15,19,23,27,31,35,39,43-undecamethyltetratetraconta-2,6,10,14,18,22,26,30,34,38,42-undecaen-1-yl phosphate + UDP-glucose <=> alpha-D-Glucopyranosyl-diphospho-ditrans,octacis-undecaprenol + UMP  (cytosol)
   Genes: met:M446_4990

57. 1.3.1.10-RXN (rxn37889_c), EC 1.3.1.104, 1.3.1.39
   Acyl-[acyl-carrier protein] + NADP <=> trans-2,3-Dehydroacyl-[acyl-carrier protein] + NADPH + H+  (cytosol)
   Genes: mrm:A7982_02081

58. Malate Oxidase (rxn20161_c), EC 1.1.3.3
   O2 + L-Malate => H2O2 + Oxaloacetate  (cytosol)
   Genes: cef:CE1894

59. R05659 (rxn15544_c)
   2-Inosose => D-2,3-Diketo 4-deoxy-epi-inositol + H2O  (cytosol)
   Genes: cdx:CDES_00990 or saln:SALB1_3666

60. Histidinol dehydrogenase (rxn28381_c), EC 1.1.1.23
   H2O + 2 NAD + L-Histidinol <=> 2 NADH + 3 H+ + L-Histidine  (cytosol)
   Genes: bcv:Bcav_2396 or cgs:C624_10165

61. Methanol Hydrogen Peroxide Oxidoreductase (rxn31397_c), EC 1.11.1.21, 1.11.1.6, 1.11.1.7
   Methanol + H2O2 => 2 H2O + Formaldehyde  (cytosol)
   Genes: rsa:RSal33209_0845 or cdz:CD31A_0281

62. [enzyme]-S-sulfanylcysteine:tRNA-uridine sulfurtransferase(ATP-hydrolysing) (rxn14132_c), EC 2.8.1.4
   tRNA uridine + C15812 + ATP <=> tRNA containing s2U + C15811 + PPi + AMP  (cytosol)
   Genes: ccn:H924_05735

63. rxn03282 (rxn03282_c), EC 1.1.1.1
   5beta-Cholestane-3alpha,7alpha,26-triol + NAD <=> NADH + H+ + 3alpha,7alpha-Dihydroxy-5beta-cholestan-26-al  (cytosol)
   Genes: reh:H16_B1699 or nzo:SAMEA4504057_0298

64. 3alpha,7alpha-Dihydroxy-5beta-cholestan-26-al:NAD+ oxidoreductase (rxn33557_c), EC 1.2.1.3
   3alpha,7alpha-Dihydroxy-5beta-cholestan-26-al + H2O + NAD <=> 3alpha,7alpha-Dihydroxy-5beta-cholestanate + NADH + 2 H+  (cytosol)
   Genes: kab:B7C62_09910

65. Protein N6 Octanoyl Lysine Sulfur Sulfurtransferase (rxn31528_c)
   2 S + S-Adenosyl-L-methionine + Protein N6-(octanoyl)lysine <=> L-Methionine + H+ + 5'-Deoxyadenosine + Protein N6-(lipoyl)lysine  (cytosol)
   Genes: cgl:NCgl2128

66. Acetaldehyde oxime hydro-lyase (rxn02030_c), EC 4.99.1.5
   Aldoxime <=> H2O + R-CN  (cytosol)
   Genes: sky:D0C37_08395 or noh:G5V57_16060

67. Os03g0599800 protein (rxn21936_c), EC 5.4.99.30
   UDP-L-arabinofuranose <=> UDP-L-arabinose  (cytosol)
   Genes: cef:CE2719

68. Monocarboxylic acid amide amidohydrolase (rxn06522_c), EC 3.5.1.4
   Monocarboxylic acid amide + H2O <=> NH3 + Carboxylic acid  (cytosol)
   Genes: roa:Pd630_LPD07014 or lagg:B0E33_10030 or cfk:CFRA_11070 or vei:Veis_0353

69. 4-(phosphonooxy)threonine:NAD oxidoreductase (rxn11663_c), EC 1.1.1.262
   NAD + 4-(Phosphonooxy)-threonine => NADH + CO2 + 3-Amino-2-oxopropyl phosphate  (cytosol)
   Genes: rhj:HZY79_12550

70. ATP:N-acetyl-D-glucosamine 1-phosphotransferase (rxn15882_c), EC 2.7.1.162
   ATP + N-Acetyl-beta-D-glucosamine <=> 2-acetamido-2-deoxy-1-O-phosphonato-alpha-D-glucopyranose + ADP + H+  (cytosol)
   Genes: mro:MROS_1678

71. GDP-mannose:GlcA-beta-(1->2)-D-Man-alpha-(1->3)-D-Glc-beta-(1->4)-D-Glc-alpha-1-diphospho-ditrans,octacis-undecaprenol 4-beta-mannosyltransferase (rxn16582_c), EC 2.4.1.251
   D-GlcA-beta-(1->2)-D-Man-alpha-(1->3)-D-Glc-beta-(1->4)-D-Glc-alpha-1-diphospho-ditrans,octacis-undecaprenol + GDP-mannose <=> D-Man-beta-(1,4)- GlcA-beta-(1,2)-D-Man-alpha-(1,3)-D-Glc-beta-(1,4)-Glc-alpha-1-diphosphoundecaprenol + GDP  (cytosol)
   Genes: mik:FOE78_04005

72. Acyl-CoA:methylmalonyl-CoA C-acyltransferase (decarboxylating, oxoacyl- and enoyl-reducing) (rxn15529_c), EC 2.3.1.111
   NADPH + 4 H+ + L-methylmalonyl-CoA + Acyl-CoA <=> Multi-methyl-branched acyl-CoA + H2O + NADP + CoA + CO2  (cytosol)
   Genes: mfj:MFLOJ_16850

73. nitrite oxidase (rxn14184_c)
   O2 + 2 Nitrite => 2 Nitrate + 2 H+  (cytosol)

74. Cofactor Pool (cofactor_rxn)
   0.005 Mn2+ + 0.005 Na+ + 0.005 Ca2+ + 0.005 K+ + 0.005 BIOT + 0.005 PAN + 0.005 Pyridoxol + 0.005 Folate + 0.005 Nicotinamide + 0.005 ABEE + 0.005 Riboflavin + 0.005 Thiamin + 0.005 Co2+ + 0.005 Mg + 0.005 Fe2+ + 0.005 Cl- + 0.005 Acetyl-CoA + 0.0005 CoA + 0.0005 FAD + 0.005 NAD + 0.005 NADH + 0.005 NADP + 0.005 NADPH + 0.005 ATP + 0.005 ADP + 0.5 Phosphate + 0.005 PPi + 0.005 GTP + 0.005 GDP => Cofactor Pool  (cytosol)

75. palmitoyl-UDP-glucosyltransferase (monoglucosyl) (rxn10280_c)
   1,2-Diacyl-sn-glycerol dihexadecanoyl + UDP-glucose <=> Monoglucosyl-1,2 dipalmitoylglycerol + UDP  (cytosol)

76. Lipid composition (lipid_rxn)
   0.005 Phosphatidylglycerophosphate dihexadecanoyl + 0.005 Diglucosyl-1,2 dipalmitoylglycerol + 0.005 Phosphatidylglycerophosphate ditetradecanoyl + 0.005 Phosphatidylglycerol dioctadecanoyl + 0.005 Diglucosyl-1,2 dimyristoylglycerol + 0.005 Monoglucosyl-1,2 dipalmitoylglycerol + 0.005 Monoglucosyl-1,2 dimyristoylglycerol => Lipid  (cytosol)

77. palmitoyl-UDP-glucosyltransferase (diglucosyl) (rxn10271_c)
   UDP-glucose + Monoglucosyl-1,2 dipalmitoylglycerol <=> UDP + Diglucosyl-1,2 dipalmitoylglycerol  (cytosol)

78. Peptidoglycan synthesis (peptidoglycan_rxn)
   Undecaprenyl-diphospho-N-acetylmuramoyl-(N-acetylglucosamine)-L-alanyl-gamma-D-glutamyl-L-lysyl-D-alanyl-D-alanine + Undecaprenyl-diphospho-N-acetylmuramoyl--N-acetylglucosamine-L-ala-D-glu-meso-2-6-diaminopimeloyl-D-ala-D-ala + 4 ATP + H2O => generic peptidoglycan (mass) + Bactoprenyl diphosphate + 0.5 D-Alanine + 4 ADP + 4 Phosphate  (cytosol)

79. Gram positive cell wall biosynthesis (GmPos_cellwall)
   0.05 Teichoic acid + 1.5 generic peptidoglycan (mass) => Cell Wall polymer  (cytosol)

80. Teichoic acid biosynthesis (teichoicacid_rxn)
   N-Acetyl-beta-D-mannosaminyl-1,4-N-acetyl-D- glucosaminyldiphosphoundecaprenol + CDPglycerol => CMP + Teichoic acid  (cytosol)

81. Fatty acid oxidation (n-C16:0) (rxn10104_c)
   7 NADH + PPi + AMP + 8 Acetyl-CoA + 8 H+ + 7 FADH2 => 7 H2O + ATP + 7 NAD + 8 CoA + 7 FAD + Palmitate  (cytosol)

82. Phospholipase A1 (phosphatidate, n-C16:0) (periplasm) (rxn09126_c), EC 3.1.1.32
   H2O + 1,2-dihexadecanoyl-sn-glycerol 3-phosphate <=> 2-hexadecanoyl-sn-glycerol 3-phosphate + H+ + Palmitate  (cytosol)

83. Lysophospholipase L2 (2-acylglycerophosphotidate, n-C16:0) (rxn08820_c), EC 3.1.1.5
   H2O + 2-hexadecanoyl-sn-glycerol 3-phosphate <=> 2 H+ + Glycerol-3-phosphate + Palmitate  (cytosol)

84. glycerol-3-phosphate acyltransferase (C18:0) (rxn08551_c), EC 2.3.1.15
   Octadecanoyl-ACP + H+ + Glycerol-3-phosphate <=> 1-octadecanoyl-sn-glycerol 3-phosphate + ACP  (cytosol)

85. 1-octadecanoyl-sn-glycerol 3-phosphate O-acyltransferase (n-C18:0) (rxn08088_c), EC 2.3.1.51
   1-octadecanoyl-sn-glycerol 3-phosphate + 2 H+ + Octadecanoyl-ACP <=> 1,2-dioctadecanoyl-sn-glycerol 3-phosphate + ACP  (cytosol)

86. 1-tetradecanoyl-sn-glycerol 3-phosphate O-acyltransferase (n-C14:0) (rxn08084_c), EC 2.3.1.51
   1-tetradecanoyl-sn-glycerol 3-phosphate + H+ + Myristoyl-ACP <=> 1,2-ditetradecanoyl-sn-glycerol 3-phosphate + ACP  (cytosol)

87. Fatty Acid Biosynthesis (N-C18:0) (rxn10954_c)
   16 NADPH + 15 H+ + Acetoacetyl-ACP + 7 Malonyl-acyl-carrierprotein- <=> 8 H2O + 16 NADP + 7 CO2 + 7 ACP + Octadecanoyl-ACP  (cytosol)

88. glycerol-3-phosphate acyltransferase (C14:0) (rxn08547_c), EC 2.3.1.15
   Glycerol-3-phosphate + Myristoyl-ACP <=> ACP + 1-tetradecanoyl-sn-glycerol 3-phosphate  (cytosol)

89. CDP-diacylglycerol synthetase (n-C14:0) (rxn08307_c), EC 2.7.7.41
   1,2-ditetradecanoyl-sn-glycerol 3-phosphate + CTP <=> CDP-1,2-ditetradecanoylglycerol + PPi + H+  (cytosol)

90. Phosphatidylglycerol synthase (n-C14:0) (rxn09109_c), EC 2.7.8.5
   Glycerol-3-phosphate + CDP-1,2-ditetradecanoylglycerol <=> Phosphatidylglycerophosphate ditetradecanoyl + CMP  (cytosol)

91. Phosphatidate phosphatase (n-C14:0) (rxn09063_c), EC 3.1.3.4
   H2O + 1,2-ditetradecanoyl-sn-glycerol 3-phosphate <=> Phosphate + H+ + 1,2-Diacyl-sn-glycerol ditetradecanoyl  (cytosol)

92. myristoyl-UDP-glucosyltransferase (monoglucosyl) (rxn10281_c)
   1,2-Diacyl-sn-glycerol ditetradecanoyl + UDP-glucose <=> Monoglucosyl-1,2 dimyristoylglycerol + UDP  (cytosol)

93. myristoyl-UDP-glucosyltransferase (diglucosyl) (rxn10272_c)
   UDP-glucose + Monoglucosyl-1,2 dimyristoylglycerol <=> Diglucosyl-1,2 dimyristoylglycerol + UDP  (cytosol)

94. cardiolipin hydrolase (periplasm, n-C18:0) (rxn08224_c)
   cardiolipin tetraoctadecanoyl + H2O <=> Phosphatidylglycerol dioctadecanoyl + 1,2-dioctadecanoyl-sn-glycerol 3-phosphate  (cytosol)

95. cardiolipin synthase (periplasmic, n-C18:0) (rxn08231_c)
   2 Phosphatidylglycerol dioctadecanoyl <=> Glycerol + cardiolipin tetraoctadecanoyl  (cytosol)

96. Phosphatidylglycerol synthase (n-C16:0) (rxn09111_c), EC 2.7.8.5
   Glycerol-3-phosphate + CDP-1,2-dihexadecanoylglycerol <=> CMP + Phosphatidylglycerophosphate dihexadecanoyl  (cytosol)

97. Sodium Pump (rxn18910_c), EC 3.6.3.9, 7.2.2.l
   H2O [extracellular] + ATP [cytosol] + 2 K+ [extracellular] + 3 Na+ [extracellular] <=> ADP [cytosol] + Phosphate [cytosol] + H+ [cytosol] + 2 K+ [cytosol] + 3 Na+ [cytosol]

98. diacylglycerol kinase (n-C16:0) (rxn34879_c), EC 2.7.1.107
   ATP + 1,2-Diacyl-sn-glycerol dihexadecanoyl <=> 1,2-dihexadecanoyl-sn-glycerol 3-phosphate + ADP  (cytosol)

99. CDP-diacylglycerol synthetase (n-C16:0) (rxn08309_c), EC 2.7.7.41
   CTP + 1,2-dihexadecanoyl-sn-glycerol 3-phosphate <=> CDP-1,2-dihexadecanoylglycerol + PPi + H+  (cytosol)

100. DNA replication (dna_rxn)
   dATP + 0.5 dCTP + TTP + 0.5 dGTP + 4 ATP + H2O => DNA replication + 4 ADP + 4 Phosphate + PPi  (cytosol)

101. alcohol dehydrogenase [NAD(P)+] (rxn35958_c), EC 1.1.1.71
   NAD + H+ + Fenchyl alcohol <=> NADH + (R)-(+)-Citronellal  (cytosol)

102. Aldehyde Dehydrogenase [Nad(P)+] (rxn36480_c), EC 1.2.1.5
   (R)-(+)-Citronellal + H2O + NAD <=> Decanoate + NADH  (cytosol)

103. isochorismatase (rxn30034_c), EC 3.3.2.1
   H2O + Isochorismate <=> Pyruvate + 2,3-Dihydro-2,3-dihydroxybenzoate  (cytosol)

104. 2,3-dihydro-2,3-dihydroxybenzoate dehydrogenase (rxn30008_c), EC 1.3.1.28
   2,3-Dihydro-2,3-dihydroxybenzoate + NAD <=> NADH + H+ + 2,3-Dihydroxybenzoate  (cytosol)

105. RNA transcription (rna_rxn)
   0.5 CTP + 0.5 UTP + 2 ATP + 0.5 GTP + H2O => RNA transcription + 2 ADP + 2 Phosphate + PPi  (cytosol)

106. biotin carboxylase (rxn34708_c), EC 6.3.4.14
   ATP + H2CO3 + Holo-[carboxylase] <=> Carboxybiotin-carboxyl-carrier protein + ADP + Phosphate + H+  (cytosol)
   Genes: cdx:CDES_03545 or leb:G7066_01020

107. Acetyl-Coa Carboxylase (Biotin-Dependent) (rxn34705_c), EC 6.4.1.2
   Acetyl-CoA + Carboxybiotin-carboxyl-carrier protein <=> Malonyl-CoA + Holo-[carboxylase]  (cytosol)
   Genes: lfr:LC40_0226

Genes: rhl:LPU83_1686, metm:MSMTP_1866, dwd:DSCW_20990, dap:Dacet_1843, hoh:Hoch_2371, gba:J421_2715, nth:Nther_0884, ere:EUBREC_2390, sesp:BN6_39490, cef:CE0679, mio:AOA12_04220, pfla:Pflav_073950, aji:C0Z10_07440, cgt:cgR_2465, cef:CE1876, ccn:H924_04055, dal:Dalk_2742, ccn:H924_11955, ccn:H924_07460, nsr:NS506_02730, bfa:Bfae_09350, lxy:O159_27230, now:GBF35_11770, mfol:DXT68_14260, noa:BKM31_32915, ccn:H924_09455, vsp:VS_1280, cdx:CDES_10745, gry:D7I44_03455, sdp:NCTC12225_01384, cef:CE0908, tpz:Tph_c09560, kab:B7C62_09910, brk:CWS35_01960, cad:Curi_c25190, aol:S58_11700, boi:BLM15_06860, bbet:F8237_20105, xau:Xaut_1400, cpp:CpP54B96_0244, tpe:Tpen_1824, ehr:EHR_12850, cthm:CFE_2278, bbro:BAU06_14745, cgx:SB89_04570, micg:GJV80_20440, roc:HF520_02550, bmyc:DJ92_603, ccn:H924_12980, cgl:NCgl1541, cfc:CFLV_10860, mfj:MFLOJ_19480, cdx:CDES_09960, cqf:GBG65_17490, ccjz:ccrud_09620, cgt:cgR_2431, cgs:C624_05630, cef:CE1813, kfl:Kfla_2495, cef:CE0333, pgv:SL003B_1793, ccn:H924_01935, aau:AAur_0318, cdx:CDES_07405, cgx:SB89_01235, cmq:B840_00200, ccn:H924_05900, cef:CE1365, ccn:H924_09700, cdx:CDES_00975, cgx:SB89_02940, cdx:CDES_03800, cdx:CDES_03545, leb:G7066_01020, emg:BBD33_11400, arq:BWQ92_11140, cstr:CBE89_11615, bhz:ACR54_02708, cef:CE0964, cef:CE1973, met:M446_4990, ccn:H924_10275, mrm:A7982_02081, cef:CE1894, cdx:CDES_00990, saln:SALB1_3666, bcv:Bcav_2396, cgs:C624_10165, rsa:RSal33209_0845, cdz:CD31A_0281, ccn:H924_05735, reh:H16_B1699, nzo:SAMEA4504057_0298, dug:HH213_11765, btk:BT9727_4489, cgl:NCgl2128, sky:D0C37_08395, noh:G5V57_16060, cdx:CDES_12615, mio:AOA12_01490, cef:CE2719, roa:Pd630_LPD07014, lagg:B0E33_10030, cfk:CFRA_11070, vei:Veis_0353, rhj:HZY79_12550, mro:MROS_1678, mik:FOE78_04005, mfj:MFLOJ_16850, lfr:LC40_0226